Organism: Amborella trichopoda
Source: MapMan bin assignment (PLAZA 5.0)

Genes assigned to this bin (1):
- ATR0762G046

MapMan bin: Carbohydrate metabolism > gluconeogenesis > pyruvate orthophosphate dikinase activity > regulatory pyruvate orthophosphate dikinase kinase
Identifier: 3.10.2.2
Parent bin: Carbohydrate metabolism > gluconeogenesis > pyruvate orthophosphate dikinase activity
